Organism: Candidatus Nanopelagicus limnae. Proteins placed by automatic annotation (unreviewed entries).

Sub-pathway: menaquinol from 1,4-dihydroxy-2-naphthoate
Step 1 of 2: 1,4-dihydroxy-2-naphthoate polyprenyltransferase (EC 2.5.1.74). Genes: menA (B1s21122_00570, A0A249JWH7)
  an all-trans-polyprenyl diphosphate + 1,4-dihydroxy-2-naphthoate + H(+) = a 2-demethylmenaquinol + CO2 + diphosphate [RHEA:26478]
Step 2 of 2: demethylmenaquinone methyltransferase (EC 2.1.1.163). Genes: menG (B1s21122_00600, A0A249JWH9)
  a 2-demethylmenaquinol + S-adenosyl-L-methionine = a menaquinol + S-adenosyl-L-homocysteine + H(+) [RHEA:42640]

Not placed at a step:
Member: 2-succinyl-5-enolpyruvyl-6-hydroxy-3-cyclohexene-1-carboxylic-acid synthase (EC 2.2.1.9). Genes: menD (B1s21122_00590, A0A249JWH1)
  isochorismate + 2-oxoglutarate + H(+) = 5-enolpyruvoyl-6-hydroxy-2-succinyl-cyclohex-3-ene-1-carboxylate + CO2 [RHEA:25593]
Member: 1,4-dihydroxy-2-naphthoyl-CoA synthase (EC 4.1.3.36). Genes: menB (B1s21122_00580, A0A249JWG4)
  2-succinylbenzoyl-CoA + H(+) = 1,4-dihydroxy-2-naphthoyl-CoA + H2O [RHEA:26562]
Other members. Genes: menC (B1s21122_06120, A0A249JZA0)

Pathway: menaquinone biosynthesis (quinol/quinone metabolism) in Candidatus Nanopelagicus limnae.
